Pathway: Phenylalanine metabolism - Pongo abelii (Sumatran orangutan)
KEGG pathway pon00360
Organism: Pongo abelii (Sumatran orangutan) (Eukaryotes > Animals > Mammals > Primates)
The steps and any description are KEGG's general ones. This genome's genes are matched to them by orthology.
Class: Metabolism > Amino acid metabolism

Reactions
* Phenylpyruvate <=> L-Phenylalanine. L-Phenylalanine + 2-Oxoglutarate <=> Phenylpyruvate + L-Glutamate (R00694, EC 2.6.1.1, 2.6.1.5). Catalysed by tyrosine aminotransferase: TAT (100446283); aspartate aminotransferase, cytoplasmic: GOT1 (100173864), GOT1L1 (100454079); aspartate aminotransferase, mitochondrial: GOT2 (100171753).
* Phenylpyruvate => 2-Hydroxyphenylacetate. Phenylpyruvate + Oxygen <=> 2-Hydroxyphenylacetate + CO2 (R01372, EC 1.13.11.27). Catalysed by 4-hydroxyphenylpyruvate dioxygenase: HPD (100433819).
* Phenylacetaldehyde <=> Phenylacetic acid. Phenylacetaldehyde + NAD+ + H2O <=> Phenylacetic acid + NADH + H+ (R02536, EC 1.2.1.5). Catalysed by aldehyde dehydrogenase (NAD(P)+): ALDH3A1 (100446485), ALDH3B1 (100450634), ALDH3B2 (100453112).
* Phenylacetaldehyde <=> Phenylacetic acid. Phenylacetaldehyde + NADP+ + H2O <=> Phenylacetic acid + NADPH + H+ (R02537, EC 1.2.1.5). Catalysed by aldehyde dehydrogenase (NAD(P)+): ALDH3A1, ALDH3B1, ALDH3B2.
* Phenylpyruvate <=> 2-Hydroxy-3-phenylpropenoate (R01378, EC 5.3.2.1). Catalysed by phenylpyruvate tautomerase: MIF (100438837).
* L-Phenylalanine => Phenylpyruvate. L-Phenylalanine + H2O + Oxygen <=> Phenylpyruvate + Ammonia + Hydrogen peroxide (R00689, EC 1.4.3.2). Catalysed by L-amino-acid oxidase: IL4I1 (100936174).
* L-Phenylalanine => Phenethylamine. L-Phenylalanine <=> Phenethylamine + CO2 (R00699, EC 4.1.1.28). Catalysed by aromatic-L-amino-acid/L-tryptophan decarboxylase: DDC (100435277).
* Phenethylamine <=> Phenylacetaldehyde. Phenethylamine + Oxygen + H2O <=> Phenylacetaldehyde + Ammonia + Hydrogen peroxide (R02613, EC 1.4.3.21, 1.4.3.4). Catalysed by monoamine oxidase: MAOB (100171761), MAOA (100171783); primary-amine oxidase: 100445915, AOC3 (100172863), AOC2 (100937634).
* L-Phenylalanine => L-Tyrosine. Tetrahydrobiopterin + L-Phenylalanine + Oxygen <=> Dihydrobiopterin + L-Tyrosine + H2O (R01795, EC 1.14.16.1). Catalysed by phenylalanine-4-hydroxylase: PAH (100171844).

Compounds on the reference map, across all species
Pyruvate; Acetyl-CoA; Succinate; L-Phenylalanine; L-Tyrosine; Acetaldehyde; Succinyl-CoA; Fumarate; Phenylpyruvate; trans-Cinnamate; Benzoyl-CoA; Phenylacetyl-CoA; 2-Hydroxy-2,4-pentadienoate; Phenylacetaldehyde; 4-Hydroxyphenylacetate; 3-(2-Hydroxyphenyl)propanoate; trans-2-Hydroxycinnamate; alpha-Oxo-benzeneacetic acid; 3-Oxoadipyl-CoA; D-Phenylalanine; 2-Phenylacetamide; 2-Hydroxy-3-phenylpropenoate; N-Acetyl-L-phenylalanine; 4-Hydroxy-2-oxopentanoate; 3-(2,3-Dihydroxyphenyl)propanoate; Phenylacetylglutamine; 2-Hydroxy-6-oxonona-2,4-diene-1,9-dioate; Phenethylamine; 3-Hydroxyphenylacetate; Phenylacetylglycine; Phenyllactate; Phenylpropanoate; 2-Hydroxyphenylacetate; Phenylethyl alcohol; 2,6-Dihydroxyphenylacetate; Phenylacetic acid; 3-(3-Hydroxyphenyl)propanoic acid; cis-3-(Carboxy-ethyl)-3,5-cyclo-hexadiene-1,2-diol; trans-3-Hydroxycinnamate; cis-3-(3-Carboxyethenyl)-3,5-cyclohexadiene-1,2-diol; trans-2,3-Dihydroxycinnamate; 2-Hydroxy-6-ketononatrienedioate; 5-Carboxy-2-pentenoyl-CoA; (3S)-3-Hydroxyadipyl-CoA; Phenylglyoxylyl-CoA; 3-Oxo-5,6-dehydrosuberyl-CoA; 3-Oxo-5,6-dehydrosuberyl-CoA semialdehyde; 2-Oxepin-2(3H)-ylideneacetyl-CoA; 2-(1,2-Epoxy-1,2-dihydrophenyl)acetyl-CoA

Related pathways
* Glycolysis / Gluconeogenesis; Citrate cycle (TCA cycle); Tyrosine metabolism; Phenylalanine, tyrosine and tryptophan biosynthesis
